Organism: Palleronia abyssalis. Proteins placed by automatic annotation (unreviewed entries).

Sub-pathway: CoA from (R)-pantothenate
Step 1 of 5: pantothenate kinase (EC 2.7.1.33). Genes: coaX (PAA8504_00680, A0A2R8BRX0)
  (R)-pantothenate + ATP = (R)-4'-phosphopantothenate + ADP + H(+) [RHEA:16373]
Step 3 of 5: phosphopantothenoylcysteine decarboxylase (EC 4.1.1.36); phosphopantothenate--cysteine ligase (CTP) (EC 6.3.2.5). Genes: coaBC (PAA8504_02933, A0A2R8BY39)
  N-[(R)-4-phosphopantothenoyl]-L-cysteine + H(+) = (R)-4'-phosphopantetheine + CO2 [RHEA:16793]
  (R)-4'-phosphopantothenate + L-cysteine + CTP = N-[(R)-4-phosphopantothenoyl]-L-cysteine + CMP + diphosphate + H(+) [RHEA:19397]
Step 4 of 5: pantetheine-phosphate adenylyltransferase (EC 2.7.7.3). Genes: coaD (PAA8504_01872, A0A2R8BV49)
  (R)-4'-phosphopantetheine + ATP + H(+) = 3'-dephospho-CoA + diphosphate [RHEA:19801]
Step 5 of 5: dephospho-CoA kinase (EC 2.7.1.24). Genes: coaE (PAA8504_00985, A0A2R8BSS4)
  3'-dephospho-CoA + ATP = ADP + CoA + H(+) [RHEA:18245]

Pathway: coenzyme A biosynthesis (cofactor biosynthesis) in Palleronia abyssalis.
